FAD biosynthesis in Enterococcus thailandicus

Class: Cofactor biosynthesis. Proteins placed by automatic annotation (unreviewed entries).

Sub-pathway: FAD from FMN
Step 1 of 1: FAD synthase (EC 2.7.7.2); riboflavin kinase (EC 2.7.1.26). Genes: A6E74_09005 (A0A179EQB1)
  FMN + ATP + H(+) = FAD + diphosphate [RHEA:17237]
  riboflavin + ATP = FMN + ADP + H(+) [RHEA:14357]
